A KEGG organism pathway
Organism: Rickettsiales bacterium Ac37b (Prokaryotes > Bacteria > Alphaproteobacteria > unclassified Rickettsiales)
Projected from a reference pathway through KEGG orthologs, so not all of it need apply to this organism.

## Reactions
N-Acetyl-L-glutamate 5-semialdehyde => N-Acetylornithine. N-Acetylornithine + 2-Oxoglutarate <=> N-Acetyl-L-glutamate 5-semialdehyde + L-Glutamate (R02283, EC 2.6.1.11). Catalysed by acetylornithine/N-succinyldiaminopimelate aminotransferase: astC (NOVO_05260).
Ammonia => L-Glutamine. ATP + L-Glutamate + Ammonia <=> ADP + Orthophosphate + L-Glutamine (R00253, EC 6.3.1.2). Catalysed by glutamine synthetase: glnA (NOVO_06575), puuA (NOVO_07010).
L-Glutamine => Carbamoyl phosphate. 2 ATP + L-Glutamine + HCO3- + H2O <=> 2 ADP + Orthophosphate + L-Glutamate + Carbamoyl phosphate (R00575, EC 6.3.5.5). Catalysed by carbamoyl-phosphate synthase large subunit: carB (NOVO_08905), NOVO_09420; carbamoyl-phosphate synthase small subunit: carA (NOVO_08910).
L-Glutamate <=> Ammonia. L-Glutamate + NAD+ + H2O <=> 2-Oxoglutarate + Ammonia + NADH + H+ (R00243, EC 1.4.1.2). Catalysed by glutamate dehydrogenase: gdhB (NOVO_05370).
L-Glutamine => Ammonia. L-Glutamine + H2O <=> L-Glutamate + Ammonia (R00256, EC 3.5.1.2, 6.3.5.5). Catalysed by carbamoyl-phosphate synthase large subunit: carB, NOVO_09420; carbamoyl-phosphate synthase small subunit: carA; phosphoribosylformylglycinamidine synthase subunit PurQ / glutaminase: purQ (NOVO_04130).
2-Oxoglutarate => L-Glutamate. L-Aspartate + 2-Oxoglutarate <=> Oxaloacetate + L-Glutamate (R00355, EC 2.6.1.1). Catalysed by aspartate aminotransferase: NOVO_04030.

Name of this pathway: Arginine biosynthesis - Rickettsiales bacterium Ac37b
KEGG pathway rbt00220
Class: Metabolism > Amino acid metabolism
